Organism: Ustilaginoidea virens. Proteins placed by automatic annotation (unreviewed entries).

Sub-pathway: myo-inositol from D-glucose 6-phosphate
Step 1 of 2: inositol-3-phosphate synthase (EC 5.5.1.4). Genes: UV8b_00260 (A0A063C191)
  D-glucose 6-phosphate = 1D-myo-inositol 3-phosphate [RHEA:10716]
Step 2 of 2: inositol-phosphate phosphatase (EC 3.1.3.25). Genes: UV8b_00934 (A0A8E5HJT2)
  a myo-inositol phosphate + H2O = myo-inositol + phosphate [RHEA:24056]

Pathway: myo-inositol biosynthesis (polyol metabolism) in Ustilaginoidea virens.
